One subsystem of Corynebacterium-Pseudopelargi (paromita98/RECONSTRUCTION-OF-GENOME-SCALE-METABOLIC-MODEL), a genome-scale metabolic model of Corynebacterium pseudopelargi: 3 reactions and 1 gene.

- 2-Oxoglutarate + L-Leucine ⇌ L-Glutamate + 4MOP in the cytosol. L-Leucine:2-oxoglutarate aminotransferase (EC 2.6.1.42), encoded by NZ_CP033898_1_774040_775125.
- 2-Oxoglutarate + L-Valine ⇌ L-Glutamate + 3-Methyl-2-oxobutanoate in the cytosol. L-Valine:2-oxoglutarate aminotransferase (EC 2.6.1.42), encoded by NZ_CP033898_1_774040_775125.
- 2-Oxoglutarate + L-Isoleucine ⇌ L-Glutamate + 3MOP in the cytosol. L-Isoleucine:2-oxoglutarate aminotransferase (EC 2.6.1.42), encoded by NZ_CP033898_1_774040_775125.

Subsystem: L-valine degradation III (oxidative Stickland reaction)